Triacylglycerol biosynthesis in Natronomonas pharaonis DSM 2160

Class: Glycerolipid metabolism. Proteins placed by automatic annotation (unreviewed entries).

Member: diacylglycerol O-acyltransferase (EC 2.3.1.20). Genes: NP_0266A (A0A1U7ETJ0)
  an acyl-CoA + a 1,2-diacyl-sn-glycerol = a triacyl-sn-glycerol + CoA [RHEA:10868]
